Pathway: Salivary secretion - Cricetulus griseus (Chinese hamster)
KEGG pathway cge04970
Organism: Cricetulus griseus (Chinese hamster) (Eukaryotes > Animals > Mammals > Rodents)
The steps and any description are KEGG's general ones. This genome's genes are matched to them by orthology.
Class: Organismal Systems > Digestive system

Saliva has manifold functions in maintaining the integrity of the oral tissues, in protecting teeth from caries, in the tasting and ingestion of food, in speech and in the tolerance of tenures, for example. Salivary secretion occurs in response to stimulation by neurotransmitters released from autonomic nerve endings. There are two secretory pathways: protein exocytosis and fluid secretion. Sympathetic stimulation leads to the activation of adenylate cyclase and accumulation of intracellular cAMP. The elevation of cAMP causes the secretion of proteins such as amylase and mucin. In contrast, parasympathetic stimulation activates phospholipase C and causes the elevation of intracellular Ca2+, which leads to fluid secretion; that is, water and ion transport. Ca2+ also induces amylase secretion, but the amount is smaller than that induced by cAMP.

Interactions and regulation (reference wiring, genes placed by orthology):
* Key: -> activation, -| inhibition, => induced expression, =| repressed expression, --- binding, -+- dissociation, ..> indirect effect, -/- lost interaction, ... state change.
* L-Noradrenaline -> Adrb2/Adrb3/113834807 [ADRB1]; Adra1a/Adra1b/Adra1d
* Adrb2/Adrb3/113834807 [ADRB1] -> Gnas/103158534 [GNAS]
* Gnas/103158534 [GNAS] -> Adcy1 group (Adcy1, Adcy2, Adcy3, Adcy4, Adcy5, Adcy6, Adcy7, Adcy9, 113837458 [ADCY8])
* Adcy1 group -> 3',5'-Cyclic AMP
* 3',5'-Cyclic AMP -> Prkacb/Prkaca
* Prkacb/Prkaca ..> Vamp2
* Adra1a/Adra1b/Adra1d -> Gnaq
* Gnaq -> Plcb1 group (Plcb1, Plcb3, Plcb2, Plcb4)
* Plcb1 group -> Diacylglycerol; D-myo-Inositol 1,4,5-trisphosphate
* Diacylglycerol -> Prkca/Prkcb/Prkcg
* D-myo-Inositol 1,4,5-trisphosphate -> Itpr1/Itpr2/100751775 [ITPR3]
* Acetylcholine -> Chrm3
* Chrm3 -> Gnaq
* Calcium cation -> Calml4 group (Calml4, Calm3, Calm2, Calml3, Calml5, Calm1, 100751814 [CALM])
* Calcium cation ..> Kcnn4; Kcnma1; Best2; Aqp5
* Calml4 group -> Nos1
* Nos1 -> Nitric oxide
* Nitric oxide -> Gucy1a1 group (Gucy1a1, Gucy1a2, Gucy1b1, 100752832 [GUCY1B])
* Gucy1a1 group -> 3',5'-Cyclic GMP
* 3',5'-Cyclic GMP -> Prkg1/Prkg2
* Prkg1/Prkg2 -> Cd38/Bst1
* Cd38/Bst1 -> Cyclic ADP-ribose
* Cyclic ADP-ribose -> Ryr3
* Aqp5 ... Aqp5

Genes:
* 100766318: pancreatic alpha-amylase isoform X3 [K01176; EC 3.2.1.1]
* 100767001: pancreatic alpha-amylase [K01176; EC 3.2.1.1]
* Cd38 (100773187): ADP-ribosyl cyclase/cyclic ADP-ribose hydrolase 1 isoform X2 [K01242; EC 3.2.2.6, 2.4.99.20]
* Fxyd2 (100771061): sodium/potassium-transporting ATPase subunit gamma [K01538]
* Atp1a3 (100758209): LOW QUALITY PROTEIN: sodium/potassium-transporting ATPase subunit alpha-3 isoform X2 [K01539; EC 7.2.2.13]
* Atp1a4 (100763191): sodium/potassium-transporting ATPase subunit alpha-4 [K01539; EC 7.2.2.13]
* Atp1a2 (100763478): sodium/potassium-transporting ATPase subunit alpha-2 [K01539; EC 7.2.2.13]
* Atp1a1 (100771378): sodium/potassium-transporting ATPase subunit alpha-1 isoform X2 [K01539; EC 7.2.2.13]
* Atp1b2 (100757379): sodium/potassium-transporting ATPase subunit beta-2 isoform X2 [K01540]
* Atp1b1 (100760718): sodium/potassium-transporting ATPase subunit beta-1 [K01540]
* Atp1b4 (100762833): protein ATP1B4 isoform X3 [K01540]
* Atp1b3 (100765669): sodium/potassium-transporting ATPase subunit beta-3 isoform X2 [K01540]
* 100751814: calmodulin-like isoform X2 [K02183]
* Calml4 (100757500): LOW QUALITY PROTEIN: calmodulin-like protein 4 [K02183]
* Calm3 (100762749): calmodulin-3 isoform X2 [K02183]
* Calm2 (100765281): calmodulin-2 isoform X2 [K02183]
* Calml3 (100766751): calmodulin-like protein 3 [K02183]
* Calml5 (100767046): calmodulin-like protein 5 isoform X1 [K02183]
* Calm1 (100771772): calmodulin-1 isoform X2 [K02183]
* Prkca (100766006): protein kinase C alpha type isoform X2 [K02677; EC 2.7.11.13]
* Chrm3 (100753955): muscarinic acetylcholine receptor M3 [K04131]
* Adra1a (100758859): alpha-1A adrenergic receptor [K04135]
* Adra1b (103160164): alpha-1B adrenergic receptor isoform X2 [K04136]
* Adra1d (100772819): alpha-1D adrenergic receptor isoform X2 [K04137]
* 113834807: beta-1 adrenergic receptor [K04141]
* Adrb2 (100758902): beta-2 adrenergic receptor isoform X2 [K04142]
* Adrb3 (100775030): beta-3 adrenergic receptor [K04143]
* Prkacb (100767097): cAMP-dependent protein kinase catalytic subunit beta isoform X2 [K04345; EC 2.7.11.11]
* Prkaca (100768997): cAMP-dependent protein kinase catalytic subunit alpha isoform X2 [K04345; EC 2.7.11.11]
* Gnas (100689067): guanine nucleotide-binding protein G(s) subunit alpha [K04632]
* 103158534: neuroendocrine secretory protein 55 [K04632]
* Gnaq (100689066): guanine nucleotide-binding protein G(q) subunit alpha [K04634]
* Kcnma1 (100764731): LOW QUALITY PROTEIN: calcium-activated potassium channel subunit alpha-1 isoform X2 [K04936]
* Kcnn4 (100768359): intermediate conductance calcium-activated potassium channel protein 4 isoform X2 [K04945]
* Itpr1 (100764450): inositol 1,4,5-trisphosphate receptor type 1 isoform X9 [K04958]
* Itpr2 (100758965): inositol 1,4,5-trisphosphate receptor type 2 isoform X2 [K04959]
* 100751775: inositol 1,4,5-trisphosphate receptor type 3 isoform X3 [K04960]
* Ryr3 (100751569): LOW QUALITY PROTEIN: ryanodine receptor 3 isoform X2 [K04963]
* Trpv6 (100763107): transient receptor potential cation channel subfamily V member 6 isoform X2 [K04975]
* Slc9a1 (100689320): sodium/hydrogen exchanger 1 [K05742]
* Atp2b3 (100753233): plasma membrane calcium-transporting ATPase 3 isoform X2 [K05850; EC 7.2.2.10]
* Atp2b2 (100759670): plasma membrane calcium-transporting ATPase 2 isoform X1 [K05850; EC 7.2.2.10]
* Atp2b1 (100764066): plasma membrane calcium-transporting ATPase 1 isoform X1 [K05850; EC 7.2.2.10]
* Atp2b4 (100764868): plasma membrane calcium-transporting ATPase 4 isoform X1 [K05850; EC 7.2.2.10]
* Plcb1 (100751979): 1-phosphatidylinositol 4,5-bisphosphate phosphodiesterase beta-1 isoform X2 [K05858; EC 3.1.4.11]
* Plcb3 (100760134): 1-phosphatidylinositol 4,5-bisphosphate phosphodiesterase beta-3 isoform X2 [K05858; EC 3.1.4.11]
* Plcb2 (100760731): 1-phosphatidylinositol 4,5-bisphosphate phosphodiesterase beta-2 [K05858; EC 3.1.4.11]
* Plcb4 (100770957): 1-phosphatidylinositol 4,5-bisphosphate phosphodiesterase beta-4 isoform X1 [K05858; EC 3.1.4.11]
* Prkg1 (100768615): cGMP-dependent protein kinase 1 isoform X1 [K07376; EC 2.7.11.12]
* Adcy1 (100764561): adenylate cyclase type 1 [K08041; EC 4.6.1.1]
* Adcy2 (100773811): adenylate cyclase type 2 isoform X2 [K08042; EC 4.6.1.1]
* Adcy3 (100770498): adenylate cyclase type 3 [K08043; EC 4.6.1.1]
* Adcy4 (100768998): adenylate cyclase type 4 [K08044; EC 4.6.1.1]
* Adcy5 (100765958): LOW QUALITY PROTEIN: adenylate cyclase type 5 isoform X2 [K08045; EC 4.6.1.1]
* Adcy6 (100768368): adenylate cyclase type 6 isoform X1 [K08046; EC 4.6.1.1]
* Adcy7 (100756132): adenylate cyclase type 7 isoform X1 [K08047; EC 4.6.1.1]
* 113837458: adenylate cyclase type 8 isoform X1 [K08048; EC 4.6.1.1]
* Adcy9 (100751372): adenylate cyclase type 9 isoform X1 [K08049; EC 4.6.1.1]
* Aqp5 (100773918): aquaporin-5 [K09867]
* Slc12a2 (100769027): solute carrier family 12 member 2 isoform X2 [K10951]
* Gucy1a1 (100768699): guanylate cyclase soluble subunit alpha-1 isoform X1 [K12318; EC 4.6.1.2]
* Gucy1a2 (100769238): guanylate cyclase soluble subunit alpha-2 isoform X3 [K12318; EC 4.6.1.2]
* 100752832: guanylate cyclase soluble subunit beta-2 isoform X2 [K12319; EC 4.6.1.2]
* Gucy1b1 (100772822): guanylate cyclase soluble subunit beta-1 [K12319; EC 4.6.1.2]
* Lpo (100751941): lactoperoxidase isoform X1 [K12550; EC 1.11.1.7]
* Nos1 (100758127): nitric oxide synthase, brain [K13240; EC 1.14.13.39]
* Vamp2 (100753583): vesicle-associated membrane protein 2 isoform X3 [K13504]
* Slc4a2 (100762427): anion exchange protein 2 [K13855]
* Best2 (100762224): bestrophin-2 isoform X2 [K13879]
* 100766583: cystatin-C [K13899]
* 100771186: cystatin-S [K13899]
* Muc5ac (100768566): mucin-5AC isoform X2 [K13908]
* Muc5b (100769428): mucin-5B isoform X2 [K13908]
* Dmbt1 (100763251): LOW QUALITY PROTEIN: deleted in malignant brain tumors 1 protein isoform X2 [K13912]
* 100766665: deleted in malignant brain tumors 1 protein isoform X2 [K13912]
* 100750548: lysozyme C-1 [K13915; EC 3.2.1.17]
* Lyz (100770686): lysozyme C isoform X2 [K13915; EC 3.2.1.17]
* 113832969: lysozyme C-2-like isoform X2 [K13915; EC 3.2.1.17]
* Camp (100767672): cathelicidin antimicrobial peptide isoform X2 [K13916]
* Bst1 (100773468): ADP-ribosyl cyclase/cyclic ADP-ribose hydrolase 2 [K18152; EC 3.2.2.6, 2.4.99.20]
* Prkg2 (100765312): cGMP-dependent protein kinase 2 isoform X3 [K19477; EC 2.7.11.12]
* Prkcb (100760922): protein kinase C beta type isoform X2 [K19662; EC 2.7.11.13]
* Prkcg (100762950): protein kinase C gamma type isoform X2 [K19663; EC 2.7.11.13]
